Reactions with no subsystem in Thioalkalivibrio sp. (strain K90mix) (part 1 of 4)
Subsystem of Path2Models BMID000000141553, a genome-scale metabolic model of Thioalkalivibrio sp. (strain K90mix). It holds 599 reactions and 416 genes.

1. Coenzyme B:coenzyme M:methanophenazine oxidoreductase (MNXR36583_i), EC 1.8.98.1
   coenzyme M + Coenzyme B <=> CoM-S-S-CoB(4-)  (intracellular)
   Genes: TK90_0633 or TK90_0637 or TK90_0632 or TK90_0636 or TK90_0634
   KEGG R09092

2. MNXR8196_i, EC 1.8.98.1
   methanophenazine + coenzyme M + coenzyme B(3-) <=> CoM-S-S-CoB(4-) + dihydromethanophenazine  (intracellular)
   Genes: MetaCyc_GH8D_657_MONOMER

3. citrate hydroxymutase (MNXR30608_i), EC 4.2.1.3
   isocitrate(3-) <=> citrate  (intracellular)
   Genes: TK90_1268
   KEGG R01324

4. citrate oxaloacetate-lyase (forming acetate from the pro-S carboxymethyl group of citrate) (MNXR1171_i), EC 4.1.3.6
   citrate <=> acetate + oxaloacetate  (intracellular)
   Genes: TK90_0995
   KEGG R00362

5. O3-acetyl-L-serine:thiosulfate 2-amino-2-carboxyethyltransferase (reducing, L-cysteine-forming) (MNXR15807_i), EC 2.5.1.47, 2.5.1.49, 4.2.99.8
   H(+) + thioredoxin + trioxidosulfanidosulfate(1-) + O-acetyl-L-serine zwitterion <=> thioredoxin disulfide + acetate + L-cysteine zwitterion + HSO(3)(-)  (intracellular)
   Genes: TK90_0588
   KEGG R04859

6. MNXR32316_i, EC 2.1.1.152
   H(+) + S-adenosyl-L-homocysteine + acetate + precorrin-6A <=> precorrin-5(8-) + S-adenosyl-L-methionine + H2O  (intracellular)

7. MNXR9219_i, EC 2.1.1.196
   2 H(+) + S-adenosyl-L-methionine + cobalt-precorrin-7 <=> CO(2) + S-adenosyl-L-homocysteine + cobalt-precorrin-8x  (intracellular)
   Genes: MetaCyc_GH8D_830_MONOMER

8. MNXR37818_i
   cobalt-precorrin-8x <=> cobyrinate  (intracellular)
   Genes: MetaCyc_GH8D_826_MONOMER

9. MNXR63614_i, EC 6.3.5.11
   2 H2O + 2 ATP + 2 L-glutamine zwitterion + cobyrinate <=> 3 H(+) + 2 ADP + 2 L-glutamate + 2 phosphate + cob(II)yrinic acid a,c diamide(4-)  (intracellular)
   Genes: MetaCyc_GH8D_2830_MONOMER or MetaCyc_GH8D_2935_MONOMER or MetaCyc_GH8D_895_MONOMER or MetaCyc_GH8D_1207_MONOMER or MetaCyc_GH8D_1215_MONOMER or MetaCyc_GH8D_1632_MONOMER or MetaCyc_GH8D_2652_MONOMER

10. MNXR62101_i, EC 1.16.8.1
   3 H(+) + flavin mononucleotide + 2 cob(I)yrinate a,c-diamide <=> FMNH2 + 2 cob(II)yrinic acid a,c diamide(4-)  (intracellular)
   Genes: MetaCyc_GH8D_1497_MONOMER

11. MNXR23444_i, EC 1.14.99.40
   H(+) + NADH(2-) + FMNH2 + dioxygen <=> 5,6-dimethylbenzimidazole + D-erythrose 4-phosphate(2-) + unknown + NAD(+)  (intracellular)
   Genes: MetaCyc_GH8D_1497_MONOMER

12. pyruvate:NAD+ 2-oxidoreductase (CoA-acetylating) (MNXR4132_i), EC 1.2.1.-, 1.2.1.51, 1.2.4.1, 1.8.1.4, 2.3.1.12
   CoA + pyruvate + NAD(+) <=> NADH(2-) + CO(2) + acetyl-CoA(4-)  (intracellular)
   Genes: TK90_0351 or TK90_0352 or TK90_0353 or TK90_0550 or MetaCyc_GH8D_357_MONOMER
   KEGG R00209

13. Acetyl-CoA:carbon-dioxide ligase (ADP-forming) (MNXR48676_i), EC 6.4.1.2
   acetyl-CoA(4-) + Carboxybiotin-carboxyl-carrier protein <=> malonyl-CoA(5-) + Holo-[carboxylase]  (intracellular)
   Genes: TK90_1332 or TK90_1479 or TK90_2242 or TK90_2243
   KEGG R04386

14. biotin-carboxyl-carrier-protein:carbon-dioxide ligase (ADP-forming) (MNXR48675_i), EC 6.3.4.14
   ATP + bicarbonate + Holo-[carboxylase] <=> Carboxybiotin-carboxyl-carrier protein + ADP + phosphate  (intracellular)
   Genes: TK90_2243 or TK90_1332 or TK90_1479 or TK90_2242
   KEGG R04385

15. MNXR63000_i
   H(+) + CoA + H2O + N-acetylglutaminylglutamine <=> acetyl-CoA(4-) + 2 L-glutamine zwitterion  (intracellular)

16. MNXR61851_i, EC 2.3.1.9
   CoA + acetoacetyl-CoA <=> 2 acetyl-CoA(4-)  (intracellular)

17. MNXR63875_i, EC 6.4.1.2
   a biotinylated [BCCP dimer] + malonyl-CoA <=> a carboxylated-biotinylated [BCCP dimer] + acetyl-CoA(4-)  (intracellular)

18. MNXR20175_i, EC 6.3.4.14
   H(+) + a carboxylated-biotinylated [BCCP dimer] + ADP + phosphate <=> ATP + bicarbonate + a biotinylated [BCCP dimer]  (intracellular)
   Genes: MetaCyc_GH8D_1648_MONOMER or MetaCyc_GH8D_2295_MONOMER

19. R07641 (MNXR1067_i), EC 6.3.4.16, 6.3.5.5
   2 H(+) + carbamoyl phosphate(2-) + 2 ADP + phosphate <=> NH4(+) + 2 ATP + bicarbonate  (intracellular)
   Genes: MetaCyc_GH8D_719_MONOMER or MetaCyc_GH8D_720_MONOMER
   KEGG R07641

20. MNXR6776_i, EC 4.1.1.31
   oxaloacetate + phosphate <=> bicarbonate + phosphoenolpyruvate  (intracellular)
   Genes: MetaCyc_GH8D_2168_MONOMER

21. Cyanate aminohydrolase (MNXR1328_i), EC 4.2.1.104
   H(+) + 2 CO(2) + NH4(+) <=> 3 H(+) + isocyanic acid + bicarbonate  (intracellular)
   Genes: MetaCyc_GH8D_989_MONOMER
   KEGG R10079

22. MNXR61852_i, EC 6.4.1.2
   H(+) + ADP + phosphate + malonyl-CoA <=> acetyl-CoA(4-) + ATP + bicarbonate  (intracellular)
   Genes: MetaCyc_GH8D_1517_MONOMER or MetaCyc_GH8D_1648_MONOMER or MetaCyc_GH8D_2294_MONOMER or MetaCyc_GH8D_2295_MONOMER

23. Acetyl-CoA:gentamicin-C N3-acetyltransferase (MNXR8099_i), EC 2.3.1.60, 2.3.1.81
   CoA + N3'-acetylgentamicin C <=> acetyl-CoA(4-) + gentamicin C  (intracellular)
   Genes: MetaCyc_GH8D_1562_MONOMER
   KEGG R03767

24. MNXR20687_i
   acetoacetate + L-3-aminobutanoyl-CoA(3-) <=> acetyl-CoA(4-) + (5S)-5-amino-3-oxohexanoic acid zwitterion  (intracellular)

25. MNXR19386_i, EC 2.3.1.180
   CoA + CO(2) + an acetoacetyl-[acp] <=> acetyl-CoA(4-) + a malonyl-[acp]  (intracellular)
   Genes: MetaCyc_GH8D_1292_MONOMER

26. MNXR37413_i, EC 2.3.1.41
   a 3-oxo-pimelyl-[acp] methyl ester + CO(2) + holo-[acyl-carrier protein] <=> a glutaryl-[acp] methyl ester + a malonyl-[acp]  (intracellular)
   Genes: MetaCyc_GH8D_1644_MONOMER

27. MNXR21508_i, EC 1.3.1.10
   H(+) + an enoylglutaryl-[acp] methyl ester + NADPH <=> a glutaryl-[acp] methyl ester + NADP(+)  (intracellular)

28. reduced-riboflavin:NADP+ oxidoreductase (MNXR2261_i), EC 1.5.1.30, 1.5.1.41
   2 H(+) + riboflavin + NADPH <=> H(+) + reduced riboflavin + NADP(+)  (intracellular)
   Genes: MetaCyc_GH8D_2135_MONOMER
   KEGG R05707

29. MNXR1262_i
   H(+) + cobalt-precorrin-6A + NADPH <=> cobalt-precorrin-6B + NADP(+)  (intracellular)
   Genes: MetaCyc_GH8D_829_MONOMER

30. MNXR17541_i, EC 2.1.1.-
   H(+) + S-adenosyl-L-homocysteine + cobalt-precorrin-7 <=> S-adenosyl-L-methionine + cobalt-precorrin-6B  (intracellular)
   Genes: MetaCyc_GH8D_830_MONOMER

31. MNXR9218_i, EC 2.1.1.195
   2 H(+) + S-adenosyl-L-homocysteine + cobalt-precorrin-6A <=> S-adenosyl-L-methionine + cobalt-precorrin-5B  (intracellular)
   Genes: MetaCyc_GH8D_822_MONOMER

32. MNXR9226_i, EC 3.7.1.12
   H2O + cobalt-precorrin-5A <=> H(+) + cobalt-precorrin-5B + acetaldehyde  (intracellular)

33. MNXR1047_i, EC 1.11.1.6
   2 H2O + acetaldehyde <=> hydrogen peroxide + ethanol  (intracellular)
   Genes: MetaCyc_GH8D_2122_MONOMER

34. MNXR37815_i, EC 2.1.1.151
   H(+) + S-adenosyl-L-homocysteine + cobalt-precorrin-3 <=> S-adenosyl-L-methionine + cobalt-precorrin-2  (intracellular)
   Genes: MetaCyc_GH8D_827_MONOMER

35. MNXR63613_i, EC 4.99.1.3
   4 H(+) + cobalt-precorrin-2 <=> precorrin-2(7-) + Co(2+)  (intracellular)

36. MNXR5286_i, EC 2.1.1.107
   H(+) + 2 S-adenosyl-L-homocysteine + precorrin-2(7-) <=> 2 S-adenosyl-L-methionine + uroporphyrinogen III(8-)  (intracellular)
   Genes: MetaCyc_GH8D_651_MONOMER

37. MNXR49860_i, EC 2.8.1.-
   H(+) + S-adenosyl-L-homocysteine + 5'-deoxyadenosine + L-methionine zwitterion + an unsulfurated sulfur acceptor + 2-methylthio-N-6-isopentyl adenosine-37 tRNA <=> 2 S-adenosyl-L-methionine + N-6-isopentyl adenosine-37 tRNA + S-sulfanyl-[acceptor]  (intracellular)
   Genes: MetaCyc_GH8D_1924_MONOMER

38. MNXR49618_i
   an L-cysteine desulfurase + S-sulfanyl-[acceptor] <=> an [L-cysteine desulfurase]-S-sulfanyl-L-cysteine + a sulfur acceptor  (intracellular)
   Genes: MetaCyc_GH8D_856_MONOMER

39. MNXR22178_i, EC 2.8.1.11
   a carboxy-adenylated small subunit of molybdopterin synthase + an [L-cysteine desulfurase]-S-sulfanyl-L-cysteine <=> a thiocarboxylated small subunit of molybdopterin synthase + AMP + an L-cysteine desulfurase  (intracellular)

40. MNXR63500_i, EC 2.8.1.12
   2 a small subunit of molybdopterin synthase + molybdopterin(3-) <=> 2 a thiocarboxylated small subunit of molybdopterin synthase + precursor Z + H2O  (intracellular)
   Genes: MetaCyc_GH8D_2535_MONOMER

41. MNXR9544_i, EC 4.1.99.18
   diphosphate(3-) + precursor Z <=> GTP  (intracellular)
   Genes: MetaCyc_GH8D_143_MONOMER

42. MNXR24160_i, EC 2.8.1.7
   L-cysteine zwitterion + an L-cysteine desulfurase <=> L-alanine zwitterion + an [L-cysteine desulfurase]-S-sulfanyl-L-cysteine  (intracellular)
   Genes: MetaCyc_GH8D_856_MONOMER

43. MNXR22265_i
   AMP + an L-cysteine desulfurase + a thiocarboxy-adenylated-[ThiS-Protein] <=> an [L-cysteine desulfurase]-S-sulfanyl-L-cysteine + a carboxy-adenylated-[ThiS sulfur-carrier protein]  (intracellular)

44. MNXR24017_i, EC 2.7.7.73
   diphosphate(3-) + a carboxy-adenylated-[ThiS sulfur-carrier protein] <=> a ThiS sulfur-carrier protein + ATP  (intracellular)

45. MNXR24802_i, EC 2.8.1.10
   2-iminoacetate + 1-deoxy-D-xylulose 5-phosphate(2-) + a thiocarboxy-adenylated-[ThiS-Protein] <=> a ThiS sulfur-carrier protein + 2 H2O + (R,Z)- 2-(2-carboxy-4-methylthiazol-5(2H)-ylidene)ethyl phosphate  (intracellular)

46. MNXR62641_i, EC 2.5.1.3
   2 H(+) + 2-Methyl-4-amino-5-hydroxymethylpyrimidine diphosphate + (R,Z)- 2-(2-carboxy-4-methylthiazol-5(2H)-ylidene)ethyl phosphate <=> diphosphate(3-) + CO(2) + thiamine(1+) monophosphate(2-)  (intracellular)
   Genes: MetaCyc_GH8D_398_MONOMER

47. 2-Oxoglutarate dehydrogenase complex (MNXR595_i), EC 1.2.1.52, 1.2.4.2, 1.8.1.4, 2.3.1.61
   CoA + 2-oxoglutarate + NAD(+) <=> NADH(2-) + CO(2) + succinyl-CoA(5-)  (intracellular)
   Genes: TK90_0097 or TK90_0098 or TK90_0353 or TK90_0550
   KEGG R08549

48. 2-oxoglutarate:[dihydrolipoyllysine-residue succinyltransferase]-lipoyllysine 2-oxidoreductase (decarboxylating, acceptor-succinylating) (MNXR48458_i), EC 1.2.4.2
   2 H(+) + 2-oxoglutarate + Enzyme N6-(lipoyl)lysine <=> CO(2) + [Dihydrolipoyllysine-residue succinyltransferase] S-succinyldihydrolipoyllysine  (intracellular)
   Genes: TK90_0097 or TK90_0098 or TK90_0353 or TK90_0550
   KEGG R01700

49. RXN-13158.c (MNXR5662_i), EC 1.1.1.85
   NAD(+) + (2R,3S)-3-isopropylmalate(2-) <=> NADH(2-) + CO(2) + 4-methyl-2-oxopentanoate  (intracellular)
   Genes: TK90_1341 or MetaCyc_GH8D_1378_MONOMER
   KEGG R10052

50. R03758 (MNXR731_i), EC 1.1.1.103
   2 H(+) + L-2-amino-3-oxobutanoate <=> ammonioacetone + CO(2)  (intracellular)
   KEGG R03758

51. N-carbamoyl-L-amino acid amidohydrolase (MNXR16285_i), EC 3.5.1.87
   CO(2) + NH4(+) + an L-amino acid <=> N-carbamoyl-L-amino acid + H2O  (intracellular)
   Genes: MetaCyc_GH8D_27_MONOMER
   KEGG R05782

52. MNXR22552_i, EC 1.1.1.-
   NADH(2-) + CO(2) + D-ribulose 5-phosphate(2-) <=> 6-phosphonatooxy-D-gluconate + NAD(+)  (intracellular)

53. L-Histidinol:NAD+ oxidoreductase (MNXR2968_i), EC 1.1.1.23
   3 H(+) + 2 NADH(2-) + L-histidine zwitterion <=> L-histidinol(1+) + H2O + 2 NAD(+)  (intracellular)
   Genes: TK90_0378 or MetaCyc_GH8D_384_MONOMER
   KEGG R01158

54. 4-(phosphonooxy)threonine:NAD oxidoreductase (MNXR16307_i), EC 1.1.1.262
   NADH(2-) + 3-ammonio-2-oxopropyl phosphate(1-) + CO(2) <=> 4-(phosphonooxy)-L-threonine + NAD(+)  (intracellular)
   Genes: MetaCyc_GH8D_2025_MONOMER
   KEGG R05837

55. Fe2+:NAD+ oxidoreductase (MNXR7459_i), EC 1.16.1.2, 1.16.1.7
   H(+) + 2 Fe(2+) + NAD(+) <=> NADH(2-) + 2 Fe(3+)  (intracellular)
   Genes: MetaCyc_GH8D_1726_MONOMER
   KEGG R00092

56. MNXR22215_i
   2 Fe(2+) + 2 dioxygen <=> 2 Fe(3+) + 2 superoxide  (intracellular)

57. MNXR62621_i
   H(+) + Fe(2+) + hydrogen peroxide <=> Fe(3+) + H2O + hydroxyl  (intracellular)

58. MNXR62620_i
   2 CO(2) + methanethiol + ethene <=> 4-methylthio-2-oxobutanoate + hydroxyl  (intracellular)

59. MNXR62372_i
   H(+) + 8-oxo-dGTP <=> dGTP(3-) + hydroxyl  (intracellular)

60. MNXR62371_i
   H(+) + 8-oxo-GTP <=> GTP + hydroxyl  (intracellular)

61. MNXR24366_i
   H2O + dGTP(3-) + an oxidized flavodoxin <=> a reduced flavodoxin + GTP  (intracellular)

62. RXN-13837
   7-oxoheptanoyl-[acyl-carrier-protein]: + an oxidized flavodoxin + H2O <=> a pimelyl-[acp] + a reduced flavodoxin + H(+)  (intracellular)

63. MNXR21513_i, EC 3.1.1.85
   H(+) + a pimelyl-[acp] + methanol <=> a pimelyl-[acp] methyl ester + H2O  (intracellular)

64. MNXR21512_i, EC 1.3.1.10
   H(+) + an enoylpimelyl-[acp] methyl ester + NADPH <=> a pimelyl-[acp] methyl ester + NADP(+)  (intracellular)

65. RXN-14014
   (4S)-4-hydroxy-2,3,4,5-tetrahydro-(2S)-dipicolinate + NADPH + H(+) <=> (S)-2,3,4,5-tetrahydrodipicolinate(2-) + NADP(+) + H2O  (intracellular)
   Genes: MetaCyc_GH8D_1888_MONOMER

66. MNXR63963_i, EC 1.16.1.9
   H(+) + 2 ferric (2,3-dihydroxybenzoylserine)3 + NADPH <=> 2 Fe(2+) + NADP(+) + 2 (2,3-dihydroxybenzoylserine)3  (intracellular)
   Genes: MetaCyc_GH8D_1726_MONOMER

67. MNXR63954_i, EC 1.16.1.9
   H(+) + 2 iron chelate + NADPH <=> 2 Fe(2+) + NADP(+) + 2 a siderophore  (intracellular)
   Genes: MetaCyc_GH8D_1726_MONOMER

68. squalene synthase (MNXR55919_i), EC 2.5.1.21
   H(+) + 2 Farnesyl diphosphate + NADPH <=> 2 diphosphate(3-) + squalene + NADP(+)  (intracellular)
   Genes: MetaCyc_GH8D_1548_MONOMER
   KEGG R06223

69. NADPH:acceptor oxidoreductase (MNXR56260_i), EC 1.6.99.1, 1.6.99.6
   H(+) + NADPH + an oxidized electron acceptor <=> AH2 + NADP(+)  (intracellular)
   Genes: MetaCyc_GH8D_870_MONOMER or MetaCyc_GH8D_1446_MONOMER
   KEGG R00282

70. succinate:acceptor oxidoreductase (MNXR56677_i), EC 1.3.99.1
   AH2 + fumarate(2-) <=> succinate(2-) + an oxidized electron acceptor  (intracellular)
   Genes: TK90_1877 or TK90_1878 or TK90_1879 or TK90_1880
   KEGG R00412

71. donor:hydrogen-peroxide oxidoreductase (MNXR59494_i), EC 1.11.1.16, 1.11.1.21, 1.11.1.7
   2 H2O + an oxidized electron acceptor <=> hydrogen peroxide + AH2  (intracellular)
   Genes: MetaCyc_GH8D_2122_MONOMER
   KEGG R03532

72. ammonia monooxygenase (MNXR61178_i), EC 1.14.99.39
   H2O + hydroxylamine + an oxidized electron acceptor <=> NH4(+) + AH2 + dioxygen  (intracellular)
   KEGG R09519

73. D-amino-acid:(acceptor) oxidoreductase (deaminating) (MNXR60369_i), EC 1.4.99.1
   H2O + a D-amino acid + an oxidized electron acceptor <=> H(+) + NH4(+) + AH2 + a 2-oxocarboxylate  (intracellular)
   Genes: MetaCyc_GH8D_245_MONOMER
   KEGG R07166

74. D-Gluconate:acceptor 2-oxidoreductase (MNXR56657_i), EC 1.1.99.3
   AH2 + 2-dehydro-D-gluconate <=> D-gluconate + an oxidized electron acceptor  (intracellular)
   Genes: MetaCyc_GH8D_1259_MONOMER
   KEGG R01742

75. MNXR63289_i
   H(+) + 2-acetyllactate + an oxidized electron acceptor <=> CO(2) + butane-2,3-dione + AH2  (intracellular)

76. MNXR62255_i
   2 H(+) + ascorbate + an oxidized electron acceptor <=> AH2 + Ascorbate radical  (intracellular)

77. MNXR62055_i, EC 1.14.-.-
   H2O + 3-demethylubiquinol-8 + an oxidized electron acceptor <=> 5-methoxy-2-methyl-3-octaprenylhydroquinone + AH2 + dioxygen  (intracellular)
   Genes: MetaCyc_GH8D_1863_MONOMER

78. MNXR36762_i, EC 2.1.1.201
   H(+) + 5-methoxy-2-methyl-3-octaprenylhydroquinone + S-adenosyl-L-homocysteine <=> S-adenosyl-L-methionine + 6-methoxy-2-octaprenylhydroquinone  (intracellular)
   Genes: MetaCyc_GH8D_103_MONOMER

79. MNXR36761_i, EC 1.14.13.-
   H2O + NADP(+) + 6-methoxy-2-octaprenylhydroquinone <=> H(+) + 2-methoxy-6-(all-trans-octaprenyl)phenol + dioxygen + NADPH  (intracellular)
   Genes: MetaCyc_GH8D_1864_MONOMER

80. MNXR36702_i, EC 1.14.11.2
   CO(2) + succinate(2-) + a [procollagen] trans 4-hyroxy-L-proline <=> 2-oxoglutarate + dioxygen + procollagen L-proline  (intracellular)
   Genes: MetaCyc_GH8D_2851_MONOMER

81. L-glutamate:ferredoxin oxidoreductase (deaminating) (MNXR61343_i), EC 1.4.7.1
   3 H(+) + NH4(+) + 2 reduced ferredoxin + 2-oxoglutarate <=> 2 oxidized ferredoxin + H2O + L-glutamate  (intracellular)
   Genes: MetaCyc_GH8D_273_MONOMER or MetaCyc_GH8D_267_MONOMER
   KEGG R10086

82. hydrogen:ferredoxin oxidoreductase (MNXR56779_i), EC 1.12.7.2, 1.12.99.-
   2 H(+) + reduced ferredoxin <=> oxidized ferredoxin + H2  (intracellular)
   KEGG R00019

83. R09094 (MNXR55423_i)
   H(+) + formate <=> CO(2) + H2  (intracellular)
   Genes: MetaCyc_GH8D_690_MONOMER
   KEGG R09094

84. MNXR61836_i, EC 2.3.1.37
   H(+) + glycine + succinyl-CoA <=> CoA + CO(2) + 5-aminolevulinate  (intracellular)
   Genes: MetaCyc_GH8D_2340_MONOMER

85. MNXR63219_i
   H(+) + a 2(R)-hydroperoxy fatty acid <=> CO(2) + H2O + fatty aldehyde  (intracellular)

86. MNXR62231_i
   2-Hydroxymuconate semialdehyde + CO(2) <=> H(+) + H(+) + 2-hydroxy-5-carboxymuconate-6-semialdehyde  (intracellular)

87. MNXR21085_i
   H(+) + 2-hydroxy-5-carboxymuconate-6-semialdehyde <=> 3,4-dihydroxybenzoate + dioxygen  (intracellular)

88. MNXR61914_i, EC 1.9.3.1
   2 H2O + 4 ferricytochrome c <=> 4 a reduced c-type cytochrome + dioxygen  (intracellular)
   Genes: MetaCyc_GH8D_160_MONOMER or MetaCyc_GH8D_162_MONOMER or MetaCyc_GH8D_187_MONOMER or MetaCyc_GH8D_188_MONOMER or MetaCyc_GH8D_159_MONOMER

89. MNXR61976_i, EC 1.7.2.-
   H2O + 2 ferricytochrome c + hydroxylamine <=> 5 H(+) + nitrite + 2 a reduced c-type cytochrome  (intracellular)

90. MNXR63084_i
   a reduced c-type cytochrome + an oxidized cytochrome c554 <=> a reduced cytochrome c554 + ferricytochrome c  (intracellular)

91. MNXR61915_i, EC 1.11.1.5
   2 H2O + 2 ferricytochrome c <=> 2 a reduced c-type cytochrome + hydrogen peroxide  (intracellular)
   Genes: MetaCyc_GH8D_836_MONOMER

92. MNXR61449_i, EC 1.10.2.2
   2 a reduced c-type cytochrome + L-glutamine residue <=> an ubiquinol + 2 ferricytochrome c  (intracellular)
   Genes: MetaCyc_GH8D_918_MONOMER or MetaCyc_GH8D_2271_MONOMER

93. MNXR63900_i, EC 1.1.5.3
   L-glutamine residue + sn-glycerol 3-phosphate(2-) <=> an ubiquinol + glycerone phosphate  (intracellular)

94. MNXR61961_i, EC 1.1.5.2
   beta-D-glucose + L-glutamine residue <=> an ubiquinol + D-glucono-1,5-lactone  (intracellular)

95. MNXR64189_i, EC 1.3.5.1
   succinate(2-) + L-glutamine residue <=> an ubiquinol + fumarate(2-)  (intracellular)
   Genes: MetaCyc_GH8D_1923_MONOMER or MetaCyc_GH8D_1925_MONOMER or MetaCyc_GH8D_1922_MONOMER

96. MNXR62045_i, EC 1.6.5.3
   5 H(+) + NADH(2-) + L-glutamine residue <=> 4 H(+) + an ubiquinol + NAD(+)  (intracellular)
   Genes: MetaCyc_GH8D_730_MONOMER or MetaCyc_GH8D_739_MONOMER or MetaCyc_GH8D_740_MONOMER or MetaCyc_GH8D_742_MONOMER or MetaCyc_GH8D_743_MONOMER or MetaCyc_GH8D_773_MONOMER or MetaCyc_GH8D_1030_MONOMER or MetaCyc_GH8D_731_MONOMER

97. MNXR21696_i, EC 2.1.1.64
   H(+) + an ubiquinol + S-adenosyl-L-homocysteine <=> S-adenosyl-L-methionine + a demethylated ubiquinol  (intracellular)
   Genes: MetaCyc_GH8D_1545_MONOMER

98. S-adenosyl-L-methionine:uroporphyrinogen-III C-methyltransferase (MNXR5475_i), EC 2.1.1.107
   H(+) + S-adenosyl-L-homocysteine + precorrin-1(8-) <=> S-adenosyl-L-methionine + uroporphyrinogen III(8-)  (intracellular)
   Genes: MetaCyc_GH8D_691_MONOMER
   KEGG R07237

99. MNXR63990_i, EC 2.8.1.8
   2 5'-deoxyadenosine + 2 L-methionine zwitterion + a [lipoyl-carrier protein] N6-lipoyl-L-lysine <=> 2 S-adenosyl-L-methionine + a [lipoyl-carrier protein] N6-octanoyl-L-lysine + 2 hydrogen sulfide  (intracellular)
   Genes: MetaCyc_GH8D_2012_MONOMER

100. MNXR62756_i, EC 2.3.1.-
   a [glycine-cleavage complex H protein] N6-octanoyl-L-lysine + lipoylprotein <=> a [lipoyl-carrier protein] N6-octanoyl-L-lysine + glycine cleavage system lipoyl carrier  (intracellular)

101. MNXR63877_i
   ATP + octanoate + lipoylprotein <=> diphosphate(3-) + AMP + a [lipoyl-carrier protein] N6-octanoyl-L-lysine  (intracellular)

102. MNXR63989_i, EC 2.3.1.181
   an octanoyl-[acp] + lipoylprotein <=> a [lipoyl-carrier protein] N6-octanoyl-L-lysine + holo-[acyl-carrier protein]  (intracellular)
   Genes: MetaCyc_GH8D_2013_MONOMER

103. acyl-ACP:sn-glycerol-3-phosphate 1-O-acyltransferase (MNXR61130_i), EC 2.3.1.15
   sn-glycerol 3-phosphate(2-) + acyl-[acyl-carrier protein] <=> 1-acyl-sn-glycerol 3-phosphate + holo-[acyl-carrier protein]  (intracellular)
   KEGG R09380

104. acyl-ACP:1-acyl-sn-glycerol-3-phosphate 2-O-acyltransferase (MNXR61131_i), EC 2.3.1.51
   a 1,2-diacylglycerol-3-phosphate + holo-[acyl-carrier protein] <=> 1-acyl-sn-glycerol 3-phosphate + acyl-[acyl-carrier protein]  (intracellular)
   KEGG R09381

105. RXN-13835
   acyl-[acyl-carrier protein] + a reduced flavodoxin + dioxygen <=> a 7-hydroxy-long-chain acyl-[acp]: + an oxidized flavodoxin + H2O  (intracellular)

106. RXN-13991
   a 7,8-dihydroxy-long-chain acyl-[acp]: + dioxygen + a reduced flavodoxin <=> 7-oxoheptanoyl-[acyl-carrier-protein]: + an n-alkanal + 2 H2O + an oxidized flavodoxin  (intracellular)

107. RXN-13834
   acyl-[acyl-carrier protein] + 2 a reduced flavodoxin + 3 dioxygen <=> a pimelyl-[acp] + an n-alkanal + 2 an oxidized flavodoxin + 3 H2O + H(+)  (intracellular)

108. MNXR37414_i, EC 2.3.1.47
   H(+) + a pimelyl-[acp] + L-alanine zwitterion <=> 8-amino-7-oxononanoic acid zwitterion + CO(2) + holo-[acyl-carrier protein]  (intracellular)
   Genes: MetaCyc_GH8D_2340_MONOMER

109. MNXR62757_i, EC 2.3.1.181
   holo-[acyl-carrier protein] + a [glycine-cleavage complex H protein] N6-octanoyl-L-lysine <=> an octanoyl-[acp] + glycine cleavage system lipoyl carrier  (intracellular)
   Genes: MetaCyc_GH8D_2013_MONOMER

110. MNXR63794_i, EC 2.3.1.41
   H(+) + an octanoyl-[acp] + malonyl-CoA <=> CoA + CO(2) + a 3-oxo-decanoyl-[acp]  (intracellular)
   Genes: MetaCyc_GH8D_486_MONOMER or MetaCyc_GH8D_1644_MONOMER

111. MNXR37882_i, EC 2.3.1.41
   CO(2) + a 3-oxo-decanoyl-[acp] + holo-[acyl-carrier protein] <=> an octanoyl-[acp] + a malonyl-[acp]  (intracellular)

112. MNXR23950_i, EC 1.3.1.9
   H(+) + NADH(2-) + a trans oct-2-enoyl-[acp] <=> an octanoyl-[acp] + NAD(+)  (intracellular)

113. RXN0-7024
   (-)-ureidoglycolate + NAD(+) <=> oxalurate + NADH(2-) + H(+)  (intracellular)

114. MNXR22349_i
   NADH(2-) + H2O <=> (6R)-6beta-hydroxy-1,4,5,6-tetrahydronicotinamide adenine dinucleotide  (intracellular)

115. MNXR22348_i
   NADH(2-) + H2O <=> (6S)-6beta-hydroxy-1,4,5,6-tetrahydronicotinamide adenine dinucleotide  (intracellular)

116. MNXR22917_i, EC 1.8.1.4
   H(+) + NADH(2-) + a [2-oxoglutarate dehydrogenase E2 protein] N6-lipoyl-L-lysine <=> a [2-oxoglutarate dehydrogenase E2 protein] N6-dihydrolipoyl-L-lysine + NAD(+)  (intracellular)
   Genes: MetaCyc_GH8D_359_MONOMER

117. MNXR63852_i, EC 2.3.1.61
   H(+) + a [2-oxoglutarate dehydrogenase E2 protein] N6-dihydrolipoyl-L-lysine + succinyl-CoA <=> CoA + a [2-oxoglutarate dehydrogenase E2 protein] N6-S-succinyldihydrolipoyl-L-lysine  (intracellular)

118. MNXR19607_i, EC 1.2.4.2
   2 H(+) + a [2-oxoglutarate dehydrogenase E2 protein] N6-lipoyl-L-lysine + 2-oxoglutarate <=> a [2-oxoglutarate dehydrogenase E2 protein] N6-S-succinyldihydrolipoyl-L-lysine + CO(2)  (intracellular)
   Genes: MetaCyc_GH8D_97_MONOMER

119. MNXR20389_i, EC 1.4.4.2
   glycine + a [glycine-cleavage complex H protein] N6-lipoyl-L-lysine <=> a [glycine-cleavage complex H protein] N6-aminomethyldihydrolipoyl-L-lysine + CO(2)  (intracellular)
   Genes: MetaCyc_GH8D_1760_MONOMER or MetaCyc_GH8D_1762_MONOMER

120. MNXR20390_i, EC 2.1.2.10
   a [glycine-cleavage complex H protein] N6-aminomethyldihydrolipoyl-L-lysine + (6S)-5,6,7,8-tetrahydrofolate <=> a [glycine-cleavage complex H protein] N6-dihydrolipoyl-L-lysine + NH4(+) + (6R)-5,10-methylenetetrahydrofolate  (intracellular)

121. MNXR23378_i, EC 1.8.1.4
   H(+) + NADH(2-) + a [glycine-cleavage complex H protein] N6-lipoyl-L-lysine <=> a [glycine-cleavage complex H protein] N6-dihydrolipoyl-L-lysine + NAD(+)  (intracellular)
   Genes: MetaCyc_GH8D_359_MONOMER

122. MNXR24110_i, EC 1.8.1.4
   H(+) + NADH(2-) + a [pyruvate dehydrogenase E2 protein] N6-lipoyl-L-lysine <=> a [pyruvate dehydrogenase E2 protein] N6-dihydrolipoyl-L-lysine + NAD(+)  (intracellular)
   Genes: MetaCyc_GH8D_359_MONOMER

123. MNXR24111_i, EC 2.3.1.12
   CoA + a [pyruvate dehydrogenase E2 protein] N6-S-acetyldihydrolipoyl-L-lysine <=> a [pyruvate dehydrogenase E2 protein] N6-dihydrolipoyl-L-lysine + acetyl-CoA(4-)  (intracellular)

124. MNXR22918_i, EC 1.8.1.4
   H(+) + NADH(2-) + an [apo BCAA dehydrogenase E2 protein] N6-lipoyl-L-lysine <=> an [apo BCAA dehydrogenase E2 protein] N6-dihydrolipoyl-L-lysine + NAD(+)  (intracellular)
   Genes: MetaCyc_GH8D_359_MONOMER

125. MNXR61473_i, EC 1.8.1.4
   H(+) + NADH(2-) + a [lipoyl-carrier protein] N6-lipoyl-L-lysine <=> a [lipoyl-carrier protein] N6-dihydrolipoyl-L-lysine + NAD(+)  (intracellular)
   Genes: MetaCyc_GH8D_359_MONOMER

126. Dihydrolipoamide:NAD+ oxidoreductase (MNXR55548_i), EC 1.8.1.4
   H(+) + NADH(2-) + lipoamide <=> (R)-dihydrolipoamide + NAD(+)  (intracellular)
   Genes: MetaCyc_GH8D_359_MONOMER
   KEGG R01698

127. MNXR37719_i, EC 1.5.1.-
   5,6,7,8-tetrahydrobiopterin + NAD(+) <=> H(+) + NADH(2-) + 7,8-dihydrobiopterin  (intracellular)

128. MNXR37718_i, EC 4.2.1.96
   4a-hydroxytetrahydrobiopterin <=> H2O + 7,8-dihydrobiopterin  (intracellular)
   Genes: MetaCyc_GH8D_894_MONOMER or MetaCyc_GH8D_1893_MONOMER

129. MNXR20330_i, EC 1.3.1.9
   H(+) + NADH(2-) + a trans-2-enoyl-[acyl-carrier protein] <=> a 2,3,4-saturated fatty acyl-[acp] + NAD(+)  (intracellular)

130. MNXR36837_i, EC 2.3.1.41
   CO(2) + a 3-oxoacyl-[acp] + holo-[acyl-carrier protein] <=> a 2,3,4-saturated fatty acyl-[acp] + a malonyl-[acp]  (intracellular)
   Genes: MetaCyc_GH8D_1292_MONOMER or MetaCyc_GH8D_1644_MONOMER

131. MNXR20331_i, EC 1.3.1.10
   H(+) + a trans-2-enoyl-[acyl-carrier protein] + NADPH <=> NADP(+) + a 2,3,4-saturated fatty acyl-[acp]  (intracellular)

132. NADPH:quinone oxidoreductase (MNXR60400_i), EC 1.6.5.10, 1.6.5.2
   H(+) + a quinone + NADPH <=> a quinol + NADP(+)  (intracellular)
   Genes: MetaCyc_GH8D_870_MONOMER or MetaCyc_GH8D_1416_MONOMER or MetaCyc_GH8D_1446_MONOMER
   KEGG R07359

133. MNXR62581_i, EC 1.6.5.2
   H(+) + plastoquinone-9 + NADPH <=> plastoquinol-9 + NADP(+)  (intracellular)

134. MNXR26753_i, EC 1.10.3.9
   2 plastoquinol-9 + dioxygen <=> 2 plastoquinone-9 + 2 H2O + 4 hnu  (intracellular)
   Genes: MetaCyc_GH8D_730_MONOMER or MetaCyc_GH8D_739_MONOMER

135. NADPH2:quinone oxidoreductase (MNXR35716_i), EC 1.6.5.5
   a quinone + NADPH <=> NADP(+) + semiquinone  (intracellular)
   Genes: MetaCyc_GH8D_1416_MONOMER
   KEGG R02364

136. MNXR3146_i, EC 1.1.1.86
   H(+) + (S)-2-hydroxy-2-ethyl-3-oxobutanoate + NADPH <=> (2R,3R)-2,3-dihydroxy-3-methylpentanoate + NADP(+)  (intracellular)
   Genes: MetaCyc_GH8D_1824_MONOMER

137. MNXR37828_i, EC 1.14.13.-
   3 H(+) + NADP(+) + divinyl protochlorophyllide a <=> NADPH + 131-oxo-magnesium-protoporphyrin IX 13-monomethyl ester  (intracellular)

138. MNXR37827_i, EC 1.14.13.-
   3 H(+) + NADP(+) + 131-oxo-magnesium-protoporphyrin IX 13-monomethyl ester <=> NADPH + 131-hydroxy-magnesium-protoporphyrin IX 13-monomethyl ester  (intracellular)

139. MNXR52397_i, EC 1.14.13.-
   H2O + NADPH + magnesium-protoporphyrin IX 13-monomethyl ester <=> 3 H(+) + NADP(+) + 131-hydroxy-magnesium-protoporphyrin IX 13-monomethyl ester  (intracellular)

140. MNXR62701_i
   H(+) + NADPH + selenodiglutathione(2-) <=> H(+) + NADP(+) + glutathione + glutathioselenol(1-)  (intracellular)

141. MNXR62703_i
   H(+) + NADPH + glutathioselenol(1-) <=> NADP(+) + glutathione + hydrogen selenide  (intracellular)

142. S-(2-Hydroxyacyl)glutathione hydrolase (MNXR59599_i), EC 3.1.2.6
   H2O + S-(2-hydroxyacyl)glutathione <=> glutathione + 2-hydroxy carboxylate  (intracellular)
   Genes: MetaCyc_GH8D_1072_MONOMER
   KEGG R04090

143. MNXR62674_i, EC 1.8.4.9
   3 H(+) + selenous acid + AMP + glutathione disulfide(2-) <=> 2 H(+) + adenosine 5'-phosphoselenate + 2 glutathione  (intracellular)

144. MNXR61974_i, EC 2.5.1.18
   H(+) + 2,4-dinitrophenyl-S-glutathione + Cl(-) <=> 1-chloro-2,4-dinitrobenzene + glutathione  (intracellular)
   Genes: MetaCyc_GH8D_2376_MONOMER

145. MNXR63158_i, EC 2.5.1.18
   glutathione + 4-hydroxynon-2-enal <=> 4-hydroxy-2-nonenal-glutathione conjugate  (intracellular)
   Genes: MetaCyc_GH8D_2376_MONOMER

146. MNXR20437_i, EC 2.5.1.18
   glutathione + RX <=> HX + a glutathione-toxin conjugate  (intracellular)
   Genes: MetaCyc_GH8D_2376_MONOMER

147. MNXR23659_i, EC 2.3.2.2
   hypoglycin A + glutathione <=> hypoglycin B + L-cysteinylglycine  (intracellular)
   Genes: MetaCyc_GH8D_93_MONOMER

148. MNXR5632_i, EC 1.1.1.-, 1.1.1.42
   H(+) + oxalatosuccinate(3-) + NADPH <=> D-threo-isocitrate(3-) + NADP(+)  (intracellular)
   Genes: MetaCyc_GH8D_1299_MONOMER